Carbamoyl phosphate degradation in Clostridium gasigenes

Class: Metabolic intermediate metabolism. Proteins placed by automatic annotation (unreviewed entries).

Sub-pathway: CO(2) and NH(3) from carbamoyl phosphate
Step 1 of 1: carbamate kinase (EC 2.7.2.2). Genes: SAMN04488529_101905 (A0A1H0NQ50)
  hydrogencarbonate + NH4(+) + ATP = carbamoyl phosphate + ADP + H2O + H(+) [RHEA:10152]
